A KEGG organism pathway
Organism: Zobellia galactanivorans (Prokaryotes > Bacteria > Bacteroidota > Zobellia)
Derived from the reference map by orthology, which does not show that the pathway is active here.

Reactions
L-Tyrosine => L-Tyrosyl-tRNA(Tyr). ATP + L-Tyrosine + tRNA(Tyr) <=> AMP + Diphosphate + L-Tyrosyl-tRNA(Tyr) (R02918, EC 6.1.1.1). Catalysed by tyrosyl-tRNA synthetase: tyrS (ZOBELLIA_1303).
L-Alanine => L-Alanyl-tRNA. ATP + L-Alanine + tRNA(Ala) <=> AMP + Diphosphate + L-Alanyl-tRNA (R03038, EC 6.1.1.7). Catalysed by alanyl-tRNA synthetase: alaS (ZOBELLIA_977).
L-Arginine => L-Arginyl-tRNA(Arg). ATP + L-Arginine + tRNA(Arg) <=> AMP + Diphosphate + L-Arginyl-tRNA(Arg) (R03646, EC 6.1.1.19). Catalysed by arginyl-tRNA synthetase: argS (ZOBELLIA_2562).
L-Asparagine => L-Asparaginyl-tRNA(Asn). ATP + L-Asparagine + tRNA(Asn) <=> AMP + Diphosphate + L-Asparaginyl-tRNA(Asn) (R03648, EC 6.1.1.22). Catalysed by asparaginyl-tRNA synthetase: AsnS (ZOBELLIA_2339).
L-Cysteine => L-Cysteinyl-tRNA(Cys). ATP + L-Cysteine + tRNA(Cys) <=> AMP + Diphosphate + L-Cysteinyl-tRNA(Cys) (R03650, EC 6.1.1.16). Catalysed by cysteinyl-tRNA synthetase: cysS (ZOBELLIA_2759).
L-Glutamine => Glutaminyl-tRNA. ATP + L-Glutamine + tRNA(Gln) <=> AMP + Diphosphate + Glutaminyl-tRNA (R03652, EC 6.1.1.18). Catalysed by glutaminyl-tRNA synthetase: glnS (ZOBELLIA_1709).
Glycine => Glycyl-tRNA(Gly). ATP + Glycine + tRNA(Gly) <=> AMP + Diphosphate + Glycyl-tRNA(Gly) (R03654, EC 6.1.1.14). Catalysed by glycyl-tRNA synthetase: glyQS (ZOBELLIA_1420).
L-Histidine => L-Histidyl-tRNA(His). ATP + L-Histidine + tRNA(His) <=> AMP + Diphosphate + L-Histidyl-tRNA(His) (R03655, EC 6.1.1.21). Catalysed by histidyl-tRNA synthetase: hisS (ZOBELLIA_22).
L-Isoleucine => L-Isoleucyl-tRNA(Ile). ATP + L-Isoleucine + tRNA(Ile) <=> AMP + Diphosphate + L-Isoleucyl-tRNA(Ile) (R03656, EC 6.1.1.5). Catalysed by isoleucyl-tRNA synthetase: ileS (ZOBELLIA_1449).
L-Leucine => L-Leucyl-tRNA. ATP + L-Leucine + tRNA(Leu) <=> AMP + Diphosphate + L-Leucyl-tRNA (R03657, EC 6.1.1.4). Catalysed by leucyl-tRNA synthetase: leuS (ZOBELLIA_1319).
L-Lysine => L-Lysyl-tRNA. ATP + L-Lysine + tRNA(Lys) <=> AMP + Diphosphate + L-Lysyl-tRNA (R03658, EC 6.1.1.6). Catalysed by lysyl-tRNA synthetase, class II: lysS (ZOBELLIA_953).
L-Methionine => L-Methionyl-tRNA. ATP + L-Methionine + tRNA(Met) <=> AMP + Diphosphate + L-Methionyl-tRNA (R03659, EC 6.1.1.10). Catalysed by methionyl-tRNA synthetase: metG (ZOBELLIA_2097).
L-Methionyl-tRNA + 10-Formyltetrahydrofolate <=> Tetrahydrofolate + N-Formylmethionyl-tRNA (R03940, EC 2.1.2.9). Catalysed by methionyl-tRNA formyltransferase: fmt (ZOBELLIA_3962).
L-Phenylalanine => L-Phenylalanyl-tRNA(Phe). ATP + L-Phenylalanine + tRNA(Phe) <=> AMP + Diphosphate + L-Phenylalanyl-tRNA(Phe) (R03660, EC 6.1.1.20). Catalysed by phenylalanyl-tRNA synthetase alpha chain: pheS (ZOBELLIA_1508); phenylalanyl-tRNA synthetase beta chain: pheT (ZOBELLIA_4726).
L-Proline => L-Prolyl-tRNA(Pro). ATP + L-Proline + tRNA(Pro) <=> AMP + Diphosphate + L-Prolyl-tRNA(Pro) (R03661, EC 6.1.1.15). Catalysed by prolyl-tRNA synthetase: proS (ZOBELLIA_2765).
L-Serine => L-Seryl-tRNA(Ser). ATP + L-Serine + tRNA(Ser) <=> AMP + Diphosphate + L-Seryl-tRNA(Ser) (R03662, EC 6.1.1.11). Catalysed by seryl-tRNA synthetase: serS (ZOBELLIA_2133).
L-Threonine => L-Threonyl-tRNA(Thr). ATP + L-Threonine + tRNA(Thr) <=> AMP + Diphosphate + L-Threonyl-tRNA(Thr) (R03663, EC 6.1.1.3). Catalysed by threonyl-tRNA synthetase: thrS (ZOBELLIA_3039).
L-Tryptophan => L-Tryptophanyl-tRNA(Trp). ATP + L-Tryptophan + tRNA(Trp) <=> AMP + Diphosphate + L-Tryptophanyl-tRNA(Trp) (R03664, EC 6.1.1.2). Catalysed by tryptophanyl-tRNA synthetase: trpS (ZOBELLIA_1793).
L-Valine => L-Valyl-tRNA(Val). ATP + L-Valine + tRNA(Val) <=> AMP + Diphosphate + L-Valyl-tRNA(Val) (R03665, EC 6.1.1.9). Catalysed by valyl-tRNA synthetase: valS (ZOBELLIA_702).
L-Aspartate => L-Aspartyl-tRNA(Asp). tRNA(Asp) + L-Aspartate + ATP <=> L-Aspartyl-tRNA(Asp) + Diphosphate + AMP (R05577, EC 6.1.1.12). Catalysed by aspartyl-tRNA synthetase: aspS (ZOBELLIA_1941).
L-Glutamate => L-Glutamyl-tRNA(Glu). tRNA(Glu) + L-Glutamate + ATP <=> L-Glutamyl-tRNA(Glu) + Diphosphate + AMP (R05578, EC 6.1.1.17). Catalysed by glutamyl-tRNA synthetase: gltX (ZOBELLIA_1714).
L-Serine => L-Seryl-tRNA(Sec). ATP + L-Serine + tRNA(Sec) <=> AMP + Diphosphate + L-Seryl-tRNA(Sec) (R08218, EC 6.1.1.11). Catalysed by seryl-tRNA synthetase: serS.

Other genes on the map
tRNA_011: tRNA-Ala [K14218]
tRNA_016: tRNA-Ala [K14218]
tRNA_036: tRNA-Ala [K14218]
tRNA_014: tRNA-Arg [K14219]
tRNA_020: tRNA-Arg [K14219]
tRNA_031: tRNA-Arg [K14219]
tRNA_08: tRNA-Arg [K14219]
tRNA_019: tRNA-Asn [K14220]
tRNA_022: tRNA-Asp [K14221]
tRNA_018: tRNA-Cys [K14222]
tRNA_025: tRNA-Gln [K14223]
tRNA_029: tRNA-Glu [K14224]
tRNA_030: tRNA-Glu [K14224]
tRNA_028: tRNA_028 [K14225]
tRNA_05: tRNA-Gly [K14225]
tRNA_039: tRNA-His [K14226]
tRNA_012: tRNA-Ile [K14227]
tRNA_035: tRNA-Ile [K14227]
tRNA_021: tRNA-Leu [K14228]
tRNA_023: tRNA-Leu [K14228]
tRNA_026: tRNA-Leu [K14228]
tRNA_027: tRNA-Leu [K14228]
tRNA_032: tRNA-Leu [K14228]
tRNA_033: tRNA-Lys [K14229]
tRNA_034: tRNA-Lys [K14229]
tRNA_013: tRNA-Met [K14230]
tRNA_017: tRNA-Met [K14230]
tRNA_038: tRNA-Met [K14230]
tRNA_015: tRNA-Phe [K14231]
tRNA_01: tRNA-Pro [K14232]
tRNA_037: tRNA-Pro [K14232]
tRNA_02: tRNA-Ser [K14233]
tRNA_024: tRNA-Ser [K14233]
tRNA_040: tRNA-Ser [K14233]
tRNA_04: tRNA-Thr [K14234]
tRNA_07: tRNA-Thr [K14234]
tRNA_03: tRNA_03 [K14235]
tRNA_06: tRNA-Tyr [K14236]
tRNA_010: tRNA-Val [K14237]
tRNA_09: tRNA-Val [K14237]

This pathway is Aminoacyl-tRNA biosynthesis - Zobellia galactanivorans.
KEGG pathway zga00970
Class: Genetic Information Processing > Translation
